# Lipid metabolism > lipid degradation > phospholipase activities > phospholipase D activities > phospholipase D (PLD-alpha)

Organism: Lonicera japonica
Source: MapMan bin assignment (PLAZA 5.0)

Genes assigned to this bin (5):
- Lj7A421T50
- Lj7A626T80
- Lj7C627G6
- Lj8A706T37
- Lj9A501T29

Identifier: 5.7.2.4.1
Parent bin: Lipid metabolism > lipid degradation > phospholipase activities > phospholipase D activities
